Organism: Varunaivibrio sulfuroxidans. Proteins placed by automatic annotation (unreviewed entries).

Sub-pathway: L-seryl-tRNA(Sec) from L-serine and tRNA(Sec)
Step 1 of 1: serine--tRNA ligase (EC 6.1.1.11). Genes: serS (EDD55_108119, A0A4R3J5Z7)
  tRNA(Ser) + L-serine + ATP = L-seryl-tRNA(Ser) + AMP + diphosphate + H(+) [RHEA:12292]
  tRNA(Sec) + L-serine + ATP = L-seryl-tRNA(Sec) + AMP + diphosphate + H(+) [RHEA:42580]

Pathway: selenocysteinyl-tRNA(Sec) biosynthesis (aminoacyl-trna biosynthesis) in Varunaivibrio sulfuroxidans.
